A KEGG organism pathway
Organism: Bradymonas sediminis (Prokaryotes > Bacteria > Deltaproteobacteria > Bradymonas)
Genes are placed on KEGG's reference pathway by orthology. The organism may not use every step.
Only part of this genome's gene assignments is listed here.

## Genes
- ribA (DN745_00540): GTP cyclohydrolase II [K01497; EC 3.5.4.25]
- DN745_09595: aminodeoxychorismate/anthranilate synthase component II [K01658; EC 4.1.3.27]
- DN745_02100: long-chain fatty acid--CoA ligase [K01897; EC 6.2.1.3]
- DN745_05600: AMP-dependent synthetase [K01897; EC 6.2.1.3]
- DN745_07185: hypothetical protein [K01897; EC 6.2.1.3]
- DN745_12490: long-chain-fatty-acid--CoA ligase [K01897; EC 6.2.1.3]
- DN745_15410: long-chain fatty acid--CoA ligase [K01897; EC 6.2.1.3]
- DN745_17160: hypothetical protein [K01897; EC 6.2.1.3]
- dppD (DN745_03360): peptide/nickel transport system ATP-binding protein [K02031]
- DN745_16660: preprotein translocase subunit SecA [K03070; EC 7.4.2.8]
- secE (DN745_17995): preprotein translocase subunit SecE [K03073]
- secG (DN745_08945): preprotein translocase subunit SecG [K03075]
- DN745_01105: preprotein translocase subunit SecY [K03076]
- DN745_17305: hypothetical protein [K03076]
- DN745_04040: signal recognition particle protein [K03106; EC 3.6.5.4]
- DN745_06475: signal recognition particle-docking protein FtsY [K03110]
- yajC (DN745_09450): preprotein translocase subunit YajC [K03210]
- ribD (DN745_07010): bifunctional diaminohydroxyphosphoribosylaminopyrimidine deaminase/5-amino-6-(5-phosphoribosylamino)uracil reductase RibD [K11752; EC 3.5.4.26, 1.1.1.193]
- DN745_07465: peptide ABC transporter substrate-binding protein [K15580]

The pathway described above: Quorum sensing - Bradymonas sediminis
KEGG pathway bsed02024
Class: Cellular Processes > Cellular community - prokaryotes

Quorum sensing (QS) is a regulatory system that allows bacteria to share information about cell density and adjust gene expression accordingly. All QS bacteria produce and release chemical signal molecules called autoinducers (AIs) that increase in concentration as a function of cell density. The most commonly studied AIs belong to one of the following three categories: acylated homoserine lactones, also referred to as AI-1, used by Gram-negative bacteria; peptide signals, used by Gram-positive bacteria; and AI-2, used by both Gram-negative and Gram-positive bacteria. QS can be divided into at least 4 steps: production of AIs by the bacterial cell; release of AIs, either actively or passively, into the surrounding environment; recognition of AIs by specific receptors; and leading to changes in gene regulation once they exceed a threshold concentration. The processes controlled by QS include virulence, competence, conjugation, antibiotic production, motility, sporulation, and biofilm formation.
